7,8-dihydroneopterin triphosphate biosynthesis in Legionella busanensis

Class: Cofactor biosynthesis. Proteins placed by automatic annotation (unreviewed entries).

Sub-pathway: 7,8-dihydroneopterin triphosphate from GTP
Step 1 of 1: GTP cyclohydrolase I (EC 3.5.4.16). Genes: folE (NCTC13316_02869, A0A378JMZ2)
  GTP + H2O = 7,8-dihydroneopterin 3'-triphosphate + formate + H(+) [RHEA:17473]
